Organism: Microbacterium trichothecenolyticum. Proteins placed by automatic annotation (unreviewed entries).

Sub-pathway: L-homocysteine from S-adenosyl-L-homocysteine
Step 1 of 1: adenosylhomocysteinase (EC 3.13.2.1). Genes: ahcY (RS82_03174, A0A0M2H488)
  S-adenosyl-L-homocysteine + H2O = L-homocysteine + adenosine [RHEA:21708]

Pathway: L-homocysteine biosynthesis (amino-acid biosynthesis) in Microbacterium trichothecenolyticum.
